Pathway: Lysine biosynthesis - Solidesulfovibrio carbinolicus
KEGG pathway dcb00300
Organism: Solidesulfovibrio carbinolicus (Prokaryotes > Bacteria > Thermodesulfobacteriota > Solidesulfovibrio)
The steps and any description are KEGG's general ones. This genome's genes are matched to them by orthology.
Class: Metabolism > Amino acid metabolism

Lysine biosynthesis, DAP aminotransferase pathway, aspartate => lysine (module M00527, complete in this genome)
(1) L-Aspartate => 4-Phospho-L-aspartate. ATP + L-Aspartate <=> ADP + 4-Phospho-L-aspartate (R00480, EC 2.7.2.4). Catalysed by aspartate kinase: C3Y92_08160.
(2) 4-Phospho-L-aspartate => L-Aspartate 4-semialdehyde. L-Aspartate 4-semialdehyde + Orthophosphate + NADP+ <=> 4-Phospho-L-aspartate + NADPH + H+ (R02291, EC 1.2.1.11). Catalysed by aspartate-semialdehyde dehydrogenase: C3Y92_13560.
(3) L-Aspartate 4-semialdehyde => (2S,4S)-4-Hydroxy-2,3,4,5-tetrahydrodipicolinate. L-Aspartate 4-semialdehyde + Pyruvate <=> (2S,4S)-4-Hydroxy-2,3,4,5-tetrahydrodipicolinate + H2O (R10147, EC 4.3.3.7). Catalysed by 4-hydroxy-tetrahydrodipicolinate synthase: C3Y92_12450.
(4) (2S,4S)-4-Hydroxy-2,3,4,5-tetrahydrodipicolinate => 2,3,4,5-Tetrahydrodipicolinate. 2,3,4,5-Tetrahydrodipicolinate + NAD+ + H2O <=> (2S,4S)-4-Hydroxy-2,3,4,5-tetrahydrodipicolinate + NADH + H+ (R04198, EC 1.17.1.8). Catalysed by 4-hydroxy-tetrahydrodipicolinate reductase: C3Y92_09750. Alternatively: 2,3,4,5-Tetrahydrodipicolinate + NADP+ + H2O <=> (2S,4S)-4-Hydroxy-2,3,4,5-tetrahydrodipicolinate + NADPH + H+ (R04199, EC 1.17.1.8). Catalysed by 4-hydroxy-tetrahydrodipicolinate reductase: C3Y92_09750.
(5) 2,3,4,5-Tetrahydrodipicolinate <=> LL-2,6-Diaminoheptanedioate. LL-2,6-Diaminoheptanedioate + 2-Oxoglutarate <=> 2,3,4,5-Tetrahydrodipicolinate + L-Glutamate + H2O (R07613, EC 2.6.1.83). Catalysed by LL-diaminopimelate aminotransferase: C3Y92_10570.
(6) LL-2,6-Diaminoheptanedioate <=> meso-2,6-Diaminoheptanedioate (R02735, EC 5.1.1.7). Catalysed by diaminopimelate epimerase: C3Y92_18495.
(7) meso-2,6-Diaminoheptanedioate => L-Lysine. meso-2,6-Diaminoheptanedioate <=> L-Lysine + CO2 (R00451, EC 4.1.1.20). Catalysed by diaminopimelate decarboxylase: C3Y92_10165, lysA (C3Y92_10200).

Lysine biosynthesis, succinyl-DAP pathway, aspartate => lysine (module M00016, partly present)
(1) L-Aspartate => 4-Phospho-L-aspartate. Reaction R00480 (C3Y92_08160), as in step 1 of module M00527.
(2) 4-Phospho-L-aspartate => L-Aspartate 4-semialdehyde. Reaction R02291 (C3Y92_13560), as in step 2 of module M00527.
(3) L-Aspartate 4-semialdehyde => (2S,4S)-4-Hydroxy-2,3,4,5-tetrahydrodipicolinate. Reaction R10147 (C3Y92_12450), as in step 3 of module M00527.
(4) (2S,4S)-4-Hydroxy-2,3,4,5-tetrahydrodipicolinate => 2,3,4,5-Tetrahydrodipicolinate. Reaction R04198 (C3Y92_09750), as in step 4 of module M00527. Alternatively: Reaction R04199 (C3Y92_09750), as in step 4 of module M00527.
(5) 2,3,4,5-Tetrahydrodipicolinate => N-Succinyl-2-L-amino-6-oxoheptanedioate. Reaction R04365. No gene is listed for this step.
(6) N-Succinyl-2-L-amino-6-oxoheptanedioate <=> N-Succinyl-LL-2,6-diaminoheptanedioate. N-Succinyl-LL-2,6-diaminoheptanedioate + 2-Oxoglutarate <=> N-Succinyl-2-L-amino-6-oxoheptanedioate + L-Glutamate (R04475, EC 2.6.1.17). Catalysed by acetylornithine/N-succinyldiaminopimelate aminotransferase: C3Y92_19655.
(7) N-Succinyl-LL-2,6-diaminoheptanedioate => LL-2,6-Diaminoheptanedioate. N-Succinyl-LL-2,6-diaminoheptanedioate + H2O <=> Succinate + LL-2,6-Diaminoheptanedioate (R02734, EC 3.5.1.18). Catalysed by succinyl-diaminopimelate desuccinylase: C3Y92_12020.
(8) LL-2,6-Diaminoheptanedioate <=> meso-2,6-Diaminoheptanedioate. Reaction R02735 (C3Y92_18495), as in step 6 of module M00527.
(9) meso-2,6-Diaminoheptanedioate => L-Lysine. Reaction R00451 (C3Y92_10165, lysA), as in step 7 of module M00527.

Further reactions
2-Oxoadipate <=> L-2-Aminoadipate. L-2-Aminoadipate + 2-Oxoglutarate <=> 2-Oxoadipate + L-Glutamate (R01939, EC 2.6.1.39). Catalysed by 2-aminoadipate transaminase: C3Y92_03610.
meso-2,6-Diaminoheptanedioate => UDP-N-acetylmuramoyl-L-alanyl-gamma-D-glutamyl-meso-2,6-diaminopimelate. ATP + UDP-N-acetylmuramoyl-L-alanyl-D-glutamate + meso-2,6-Diaminoheptanedioate <=> ADP + Orthophosphate + UDP-N-acetylmuramoyl-L-alanyl-gamma-D-glutamyl-meso-2,6-diaminopimelate (R02788, EC 6.3.2.13). Catalysed by UDP-N-acetylmuramoyl-L-alanyl-D-glutamate--2,6-diaminopimelate ligase: C3Y92_05260.
UDP-N-acetylmuramoyl-L-alanyl-gamma-D-glutamyl-meso-2,6-diaminopimelate => UDP-N-acetylmuramoyl-L-alanyl-D-glutamyl-6-carboxy-L-lysyl-D-alanyl-D-alanine. ATP + UDP-N-acetylmuramoyl-L-alanyl-gamma-D-glutamyl-meso-2,6-diaminopimelate + D-Alanyl-D-alanine <=> ADP + Orthophosphate + UDP-N-acetylmuramoyl-L-alanyl-D-glutamyl-6-carboxy-L-lysyl-D-alanyl-D-alanine (R04617, EC 6.3.2.10). Catalysed by UDP-N-acetylmuramoyl-tripeptide--D-alanyl-D-alanine ligase: C3Y92_05265.
L-Homoserine <=> L-Aspartate 4-semialdehyde. L-Homoserine + NAD+ <=> L-Aspartate 4-semialdehyde + NADH + H+ (R01773, EC 1.1.1.3). Catalysed by homoserine dehydrogenase: C3Y92_13275.
L-Homoserine <=> L-Aspartate 4-semialdehyde. L-Homoserine + NADP+ <=> L-Aspartate 4-semialdehyde + NADPH + H+ (R01775, EC 1.1.1.3). Catalysed by homoserine dehydrogenase: C3Y92_13275.

Compounds on the reference map, across all species
Acetyl-CoA; 2-Oxoglutarate; L-Lysine; L-Aspartate; L-Homoserine; 2-Oxoadipate; L-Aspartate 4-semialdehyde; N6-(L-1,3-Dicarboxypropyl)-L-lysine; LL-2,6-Diaminoheptanedioate; meso-2,6-Diaminoheptanedioate; L-2-Aminoadipate; (R)-2-Hydroxybutane-1,2,4-tricarboxylate; 4-Phospho-L-aspartate; L-2-Amino-6-oxoheptanedioate; 2,3,4,5-Tetrahydrodipicolinate; (Z)-But-1-ene-1,2,4-tricarboxylate; L-2-Aminoadipate 6-semialdehyde; N6-Acetyl-LL-2,6-diaminoheptanedioate; N-Succinyl-LL-2,6-diaminoheptanedioate; N-Succinyl-2-L-amino-6-oxoheptanedioate; UDP-N-acetylmuramoyl-L-alanyl-gamma-D-glutamyl-meso-2,6-diaminopimelate; UDP-N-acetylmuramoyl-L-alanyl-D-glutamyl-6-carboxy-L-lysyl-D-alanyl-D-alanine; alpha-Aminoadipoyl-S-acyl enzyme; N-Acetyl-L-2-amino-6-oxopimelate; L-2-Aminoadipate adenylate; Homoisocitrate; L-Pyrrolysine; LysW-gamma-L-alpha-aminoadipate; LysW-gamma-L-alpha-aminoadipyl 6-phosphate; LysW-gamma-L-alpha-aminoadipate 6-semialdehyde; LysW-gamma-L-lysine; (2S,4S)-4-Hydroxy-2,3,4,5-tetrahydrodipicolinate; (2R,3R)-3-Methylornithine; (2R,3R)-3-Methylornithinyl-N6-lysine; (2R,3R)-3-Methylglutamyl-5-semialdehyde-N6-lysine

Modules complete in this genome
Lysine biosynthesis, DAP aminotransferase pathway, aspartate => lysine (M00527)

Related pathways
Glycolysis / Gluconeogenesis; Citrate cycle (TCA cycle); Alanine, aspartate and glutamate metabolism; Glycine, serine and threonine metabolism; Lysine degradation; Peptidoglycan biosynthesis; Pyruvate metabolism
